phytol salvage pathway

Organism: Zea mays CML247
Source: MaizeGDB_E2P2_CML247 E2P2 pathway table (computationally predicted pathway/genome database)

Identifier: PWY-5107
Synonyms: phytyl-PP biosynthesis (from phytol); phytyl-diphosphate biosynthesis (from phytol)
Pathway class: Diterpenoid Biosynthesis
Linked pathways: phytyl diphosphate -> vitamin E biosynthesis (tocopherols) -> phylloquinol biosynthesis; phytol -> chlorophyll a degradation I
Evidence in the reference record: experimental
References: PMID 16306049, 16361393

Summary (from the reference record of this pathway):
General Information: During senescence chlorophyll is degraded by chlorophyllase. This results in the release of large amounts of chlorophyllide and phytol. Although the degradation pathway of chlorophyllide (see chlorophyll a degradation I) has been the subject of a number of studies, the fate of phytol is not so clear. It has been shown that chlorophyll degradation is linked to vitamin E biosynthesis (tocopherols) during senescence, prompting the hypothesis that phytol released from chlorophyll might be channeled into tocopherol synthesis via a salvage pathway. This view was further supported by the phenotype of the Arabidopsis phytol kinase mutant vte5-1. Blocking the first step of phytol salvage, the mutant seed tocopherol levels were reduced to 20% of the wild type[PMID 16361393]. Feeding experiments of Arabidopsis seedlings with radioactive phytol have indeed shown that, besides chlorophyll, free phytol is incorporated into tocopherol and a variety of undefined lipid esters [PMID 16306049]. Moreover, although it is unlikely that large amounts of phytol released from chlorophyll degradation be incorporated into phylloquinone, this compound was nevertheless identified as a product of phytol recycling along with the other lipid esters [PMID 16306049]. Enzymatic steps: Although both enzyme activities required for this pathway (phytol kinase and phytyl-P kinase activities) have been detected in plants, only the enzymes catalyzing the phytol kinase reaction has been isolated: a mutant involved in tocopherol biosynthesis in Arabidopsis (vte5-1) has been shown to be affected in phytyl-P formation. The gene affected by the mutation was subsequently shown to encode a protein with phytol kinase activity when heterologously expressed in E. coli[PMID 16361393].

Reaction steps:
1. phytol + CTP => H+ + phytyl monophosphate + CDP (EC 2.7.1.182; RXN-7683)
   enzyme: phytol kinase, encoded by Zm00023ab068790
2. phytyl monophosphate + a nucleoside triphosphate => phytyl diphosphate + a nucleoside diphosphate (EC 2.7.4; RXN-7763)
   no enzyme is linked to this step in the database

Genes (1): Zm00023ab068790
